Streptomycin biosynthesis - Mycolicibacterium vaccae
KEGG pathway mvq00521
Organism: Mycolicibacterium vaccae (Prokaryotes > Bacteria > Actinomycetota > Mycolicibacterium)
Derived from the reference map by orthology, which does not show that the pathway is active here.
Class: Metabolism > Biosynthesis of other secondary metabolites

dTDP-L-Rha biosynthesis, Glc-1P => dTDP-L-Rha (module M00793, complete in this genome):
1) D-Glucose 1-phosphate => dTDP-glucose. dTTP + D-Glucose 1-phosphate <=> Diphosphate + dTDP-glucose (R02328, EC 2.7.7.24). Catalysed by glucose-1-phosphate thymidylyltransferase: rmlA (MYVA_0458).
2) dTDP-glucose => dTDP-4-oxo-6-deoxy-D-glucose. dTDP-glucose <=> dTDP-4-oxo-6-deoxy-D-glucose + H2O (R06513, EC 4.2.1.46). Catalysed by dTDP-glucose 4,6-dehydratase: rfbB (MYVA_1170).
3) dTDP-4-oxo-6-deoxy-D-glucose <=> dTDP-4-dehydro-beta-L-rhamnose (R06514, EC 5.1.3.13). Catalysed by dTDP-4-dehydrorhamnose 3,5-epimerase: MYVA_1169, rfbC (MYVA_0673).
4) dTDP-4-dehydro-beta-L-rhamnose => dTDP-L-rhamnose. dTDP-L-rhamnose + NADP+ <=> dTDP-4-dehydro-beta-L-rhamnose + NADPH + H+ (R02777, EC 1.1.1.133). Catalysed by dTDP-4-dehydrorhamnose reductase: rfbD (MYVA_1471).

Further reactions:
D-Glucose 1-phosphate <=> D-Glucose 6-phosphate (R08639, EC 5.4.2.2). Catalysed by phosphoglucomutase: pgm (MYVA_1830).
D-Glucose 6-phosphate <=> 1D-myo-Inositol 3-phosphate (R07324, EC 5.5.1.4). Catalysed by myo-inositol-1-phosphate synthase: ino1 (MYVA_5968).
1D-myo-Inositol 3-phosphate => myo-Inositol. 1D-myo-Inositol 3-phosphate + H2O <=> myo-Inositol + Orthophosphate (R01187, EC 3.1.3.25). Catalysed by myo-inositol-1(or 4)-monophosphatase: suhB (MYVA_2338), impA (MYVA_2701).
myo-Inositol => 2,4,6/3,5-Pentahydroxycyclohexanone. myo-Inositol + NAD+ <=> 2,4,6/3,5-Pentahydroxycyclohexanone + NADH + H+ (R01183, EC 1.1.1.18). Catalysed by myo-inositol 2-dehydrogenase / D-chiro-inositol 1-dehydrogenase: MYVA_0359, MYVA_3810, MYVA_3826.
D-Glucose => D-Glucose 6-phosphate. ATP + D-Glucose <=> ADP + D-Glucose 6-phosphate (R00299, EC 2.7.1.2). Catalysed by glucokinase: MYVA_1063.

Modules complete in this genome:
dTDP-L-Rha biosynthesis, Glc-1P => dTDP-L-Rha (M00793)
